Lipid IV(A) biosynthesis in Hymenobacter amundsenii

Class: Glycolipid biosynthesis. Proteins placed by automatic annotation (unreviewed entries).

Sub-pathway: lipid IV(A) from (3R)-3-hydroxytetradecanoyl-[acyl-carrier-protein] and UDP-N-acetyl-alpha-D-glucosamine
Step 2 of 6: UDP-3-O-acyl-N-acetylglucosamine deacetylase (EC 3.5.1.108); 3-hydroxyacyl-[acyl-carrier-protein] dehydratase (EC 4.2.1.59). Genes: fabZ (CDA63_14475, A0A246FIP8)
  a UDP-3-O-[(3R)-3-hydroxyacyl]-N-acetyl-alpha-D-glucosamine + H2O = a UDP-3-O-[(3R)-3-hydroxyacyl]-alpha-D-glucosamine + acetate [RHEA:67816]
  a (3R)-hydroxyacyl-[ACP] = a (2E)-enoyl-[ACP] + H2O [RHEA:13097]
Step 6 of 6: tetraacyldisaccharide 4'-kinase (EC 2.7.1.130). Genes: lpxK (CDA63_15985, A0A246FHS0)
  a lipid A disaccharide + ATP = a lipid IVA + ADP + H(+) [RHEA:67840]
